One subsystem of EMBL GEMs Pseudodesulfovibrio aespoeensis Aspo 2, a genome-scale metabolic model of Pseudodesulfovibrio aespoeensis Aspo 2: 32 reactions and 21 genes.
The model file names no subsystems; reactions are grouped by the subsystem or pathway that their identifiers have in BiGG, VMH, KEGG or MetaCyc, so a group may be only a fragment of its pathway.

1. 4 aminobutyrate reversible transport in via proton symport
   4-Aminobutanoate [extracellular space] + H+ [extracellular space] <=> 4-Aminobutanoate [cytosol] + H+ [cytosol]

2. Acetaldehyde reversible transport
   Acetaldehyde [extracellular space] <=> Acetaldehyde [cytosol]
   Genes: none (spontaneous)

3. ARGtiDF
   L-Arginine [extracellular space] <=> L-Arginine [cytosol]
   Genes: WP_013513551.1

4. Benzoate transport (diffusion)
   Benzoate [extracellular space] <=> Benzoate [cytosol]
   Genes: none (spontaneous)

5. Choline transport via proton symport
   Choline [extracellular space] + H+ [extracellular space] <=> Choline [cytosol] + H+ [cytosol]

6. CO2 transporter via diffusion
   CO2 [extracellular space] <=> CO2 [cytosol]
   Genes: none (spontaneous)

7. Deoxyadenosine transport in via proton symport
   Deoxyadenosine [extracellular space] + H+ [extracellular space] => Deoxyadenosine [cytosol] + H+ [cytosol]
   Genes: WP_041271582.1

8. M-diaminopimelic acid ABC transport
   ATP [cytosol] + H2O [cytosol] + Meso-2,6-Diaminoheptanedioate [extracellular space] => Meso-2,6-Diaminoheptanedioate [cytosol] + ADP [cytosol] + H+ [cytosol] + Phosphate [cytosol]

9. Deoxycytidine transport in via proton symport
   Deoxycytidine [extracellular space] + H+ [extracellular space] => Deoxycytidine [cytosol] + H+ [cytosol]
   Genes: WP_041271582.1

10. D lactate transport via proton symport
   H+ [extracellular space] + D-Lactate [extracellular space] <=> H+ [cytosol] + D-Lactate [cytosol]
   Genes: WP_013514016.1

11. Deoxyuridine transport in via proton symport
   Deoxyuridine [extracellular space] + H+ [extracellular space] => Deoxyuridine [cytosol] + H+ [cytosol]
   Genes: WP_041271582.1

12. Glycolate transport via proton symport, reversible
   Glycolate [extracellular space] + H+ [extracellular space] <=> Glycolate [cytosol] + H+ [cytosol]
   Genes: WP_013514016.1

13. H2O transport via diffusion
   H2O [extracellular space] <=> H2O [cytosol]
   Genes: none (spontaneous)

14. H2St
   Hydrogen sulfide [extracellular space] <=> Hydrogen sulfide [cytosol]
   Genes: none (spontaneous)

15. Potassium reversible transport  via proton symport
   H+ [extracellular space] + Potassium [extracellular space] => H+ [cytosol] + Potassium [cytosol]
   Genes: WP_013514648.1 or WP_013515824.1 or (WP_013514251.1 and WP_013514990.1)

16. L lactate reversible transport via proton symport
   H+ [extracellular space] + L-Lactate [extracellular space] <=> H+ [cytosol] + L-Lactate [cytosol]
   Genes: WP_013514016.1

17. LYStiDF
   L-Lysine [extracellular space] <=> L-Lysine [cytosol]
   Genes: WP_013513551.1

18. Sodium proton antiporter  HNA is 11
   Sodium [cytosol] + H+ [extracellular space] => H+ [cytosol] + Sodium [extracellular space]
   Genes: WP_013514029.1 or WP_013514031.1 or WP_013514033.1 or WP_013514241.1 or WP_013515823.1

19. Ammonia reversible transport
   Ammonium [extracellular space] <=> Ammonium [cytosol]
   Genes: WP_013513606.1 or WP_013513905.1 (can also be spontaneous)

20. NO transport (diffusion)
   Nitric oxide [extracellular space] <=> Nitric oxide [cytosol]

21. O2 transport  diffusion
   O2 [extracellular space] <=> O2 [cytosol]
   Genes: none (spontaneous)

22. Ornithine transport via diffusion
   Ornithine [extracellular space] <=> Ornithine [cytosol]
   Genes: WP_013513551.1

23. Phosphate reversible transport via symport
   H+ [extracellular space] + Phosphate [extracellular space] <=> H+ [cytosol] + Phosphate [cytosol]
   Genes: WP_013513769.1 or WP_013514040.1

24. Pantothenate reversible transport via proton symport
   H+ [extracellular space] + (R)-Pantothenate [extracellular space] <=> H+ [cytosol] + (R)-Pantothenate [cytosol]
   Genes: WP_013514967.1

25. L proline reversible transport via proton symport
   H+ [extracellular space] + L-Proline [extracellular space] <=> H+ [cytosol] + L-Proline [cytosol]
   Genes: WP_013514462.1

26. SO4t4 2
   2 Sodium [extracellular space] + Sulfate [extracellular space] => 2 Sodium [cytosol] + Sulfate [cytosol]
   Genes: WP_013515410.1

27. Spermidine transport out via proton antiport
   Spermidine [cytosol] + H+ [extracellular space] => H+ [cytosol] + Spermidine [extracellular space]
   Genes: WP_013514329.1

28. Succinate transport via proton symport
   H+ [extracellular space] + Succinate [extracellular space] <=> H+ [cytosol] + Succinate [cytosol]

29. Thiamine transport in via proton symport
   H+ [extracellular space] + Thiamin [extracellular space] => H+ [cytosol] + Thiamin [cytosol]

30. Uracil transport via facilated diffusion
   Uracil [extracellular space] <=> Uracil [cytosol]
   Genes: WP_013515257.1

31. Urea transport via facilitate diffusion
   Urea [extracellular space] <=> Urea [cytosol]

32. Uridine transport in via proton symport
   H+ [extracellular space] + Uridine [extracellular space] => H+ [cytosol] + Uridine [cytosol]
   Genes: WP_041271582.1

Subsystem: Transport, extracellular